# Flagellar assembly - Pulveribacter suum
KEGG pathway melm02040
Organism: Pulveribacter suum (Prokaryotes > Bacteria > Betaproteobacteria > Pulveribacter)
Projected from a reference pathway through KEGG orthologs, so not all of it need apply to this organism.
Class: Cellular Processes > Cell motility

Genes
  fliE (C7H73_03705): flagellar hook-basal body complex protein FliE [K02408]
  C7H73_03710: flagellar basal body M-ring protein FliF [K02409]
  fliG (C7H73_03715): flagellar motor switch protein FliG [K02410]
  C7H73_03720: flagellar assembly protein FliH [K02411]
  fliI (C7H73_03725): flagellar protein export ATPase FliI [K02412; EC 7.4.2.8]
  fliJ (C7H73_03730): flagellar export protein FliJ [K02413]
  C7H73_03735: flagellar hook-length control protein FliK [K02414]
  C7H73_03740: flagellar basal body protein FliL [K02415]
  fliM (C7H73_03745): flagellar motor switch protein FliM [K02416]
  C7H73_03750: flagellar motor switch protein FliN [K02417]
  C7H73_03755: flagellar biosynthesis protein FliO [K02418]
  fliP (C7H73_03760): flagellar biosynthetic protein FliP [K02419]
  fliQ (C7H73_03765): flagellar biosynthetic protein FliQ [K02420]
  fliR (C7H73_03770): flagellar biosynthetic protein FliR [K02421]
  flhA (C7H73_03650): flagellar biosynthesis protein FlhA [K02400]
  C7H73_03655: flagellar biosynthetic protein FlhB [K02401]
  C7H73_03620: flagellar biosynthesis protein FlgA [K02386]
  flgB (C7H73_03615): flagellar basal body rod protein FlgB [K02387]
  flgC (C7H73_03610): flagellar basal body rod protein FlgC [K02388]
  C7H73_03605: flagellar biosynthesis protein FlgD [K02389]
  C7H73_03600: flagellar hook protein FlgE [K02390]
  flgF (C7H73_03595): flagellar biosynthesis protein FlgF [K02391]
  flgG (C7H73_03590): flagellar basal-body rod protein FlgG [K02392]
  C7H73_03585: flagellar biosynthesis protein FlgH [K02393]
  C7H73_15305: flagellar biosynthesis protein FlgI [K02394]
  flgJ (C7H73_15310): flagellar assembly peptidoglycan hydrolase FlgJ [K02395]
  C7H73_15315: flagellar hook-associated protein FlgK [K02396]
  flgL (C7H73_15320): flagellar hook-associated protein 3 [K02397]
  C7H73_03680: flagellin [K02406]
  C7H73_03685: flagellin [K02406]
  C7H73_03690: flagellar cap protein FliD [K02407]
  fliS (C7H73_03695): flagellar export chaperone FliS [K02422]
  C7H73_03700: flagellar protein FliT [K02423]
  motA (C7H73_03675): flagellar motor stator protein MotA [K02556]
  C7H73_03670: motility protein MotB [K02557]
  flgM (C7H73_03625): flagellar biosynthesis anti-sigma factor FlgM [K02398]
  C7H73_11985: RNA polymerase sigma factor RpoD [K03086]
  C7H73_12475: flagellar transcriptional regulator FlhD [K02403]
  C7H73_12480: flagellar transcriptional regulator FlhC [K02402]
  rpoN (C7H73_01445): RNA polymerase sigma-54 factor [K03092]
  fliA (C7H73_03635): RNA polymerase sigma factor FliA [K02405]
